Organism: Geosporobacter ferrireducens IRF9, genome GCF_001750685.1 (Clostridia); 6 of 12 orthologous groups of one pathway present.

- RlmH, 23S rRNA pseudoU1915 N3-methylase RlmH (COG1576; EC 2.1.1.177): Gferi_RS13810 (WP_069977413.1, 159 aa)
- RlmL, 23S rRNA G2445 N2-methylase RlmL (COG0116; EC 2.1.1.173): Gferi_RS15710 (WP_069978119.1, 383 aa)
- RlmN, 23S rRNA A2503 and tRNA A37 adenine C2-methylase RlmN (COG0820; EC 2.1.1.192): Gferi_RS23150 (WP_069980496.1, 348 aa)
- RlhA, 23S rRNA C2501 and tRNA U34 5'-hydroxylation protein RlhA/YrrN/YrrO (COG0826): Gferi_RS04050 (WP_069974372.1, 824 aa), Gferi_RS08585 (WP_069975518.1, 645 aa), Gferi_RS26925 (WP_069981177.1, 413 aa)
- RluA, 23S rRNA- or tRNA-specific pseudouridine synthase RluA (COG0564; EC 5.4.99.28;EC 5.4.99.29): Gferi_RS01765 (WP_069973980.1, 309 aa), Gferi_RS05625 (WP_236932701.1, 304 aa), Gferi_RS24060 (WP_236932776.1, 319 aa)
- MrnC, 23S rRNA maturation mini-RNase III (COG1939; EC 3.1.26.-): Gferi_RS17270 (WP_156782532.1, 139 aa)
Not found in this genome: RlmE (COG0293), RlmF (COG3129), RlmJ (COG2961), RlmK (COG1092), RlmM (COG2933), YhaM (COG3481)

Pathway or system: 23S rRNA modification.
